Pathway: Glycerolipid metabolism - Mucilaginibacter jinjuensis
KEGG pathway mjj00561
Organism: Mucilaginibacter jinjuensis (Prokaryotes > Bacteria > Bacteroidota > Mucilaginibacter)
Projected from a reference pathway through KEGG orthologs, so not all of it need apply to this organism.
Class: Metabolism > Lipid metabolism

[Reactions]
  1-Acyl-sn-glycerol 3-phosphate => Phosphatidate. Phosphatidate + CoA <=> 1-Acyl-sn-glycerol 3-phosphate + Acyl-CoA (R02241, EC 2.3.1.51). Catalysed by 1-acyl-sn-glycerol-3-phosphate acyltransferase: PQO05_02265.
  Acyl phosphate + sn-Glycerol 3-phosphate => 1-Acyl-sn-glycerol 3-phosphate. Acyl phosphate + sn-Glycerol 3-phosphate <=> 1-Acyl-sn-glycerol 3-phosphate + Orthophosphate (R12241, EC 2.3.1.275). Catalysed by acyl phosphate:glycerol-3-phosphate acyltransferase: plsY (PQO05_08510).
  Digalactosyl-diacylglycerol => 1,2-Diacyl-3-beta-D-galactosyl-sn-glycerol. Digalactosyl-diacylglycerol + H2O <=> 1,2-Diacyl-3-beta-D-galactosyl-sn-glycerol + D-Galactose (R04470, EC 3.2.1.22). Catalysed by alpha-galactosidase: PQO05_07315, PQO05_13105.
  Glycerol <=> D-Glyceraldehyde. Glycerol + NADP+ <=> D-Glyceraldehyde + NADPH + H+ (R01041, EC 1.1.1.2). Catalysed by alcohol dehydrogenase (NADP+): PQO05_04190, PQO05_18525.
  Acyl-[acyl-carrier protein] => Acyl phosphate. Acyl-[acyl-carrier protein] + Orthophosphate <=> Acyl phosphate + Acyl-carrier protein (R12240, EC 2.3.1.274). Catalysed by phosphate acyltransferase: plsX (PQO05_25760).
